Ethanolamine degradation in Azomonas macrocytogenes

Class: Amine and polyamine degradation. Proteins placed by automatic annotation (unreviewed entries).

Member: ethanolamine ammonia-lyase (EC 4.3.1.7). Genes: eutB (FHR87_000497, A0A839SXQ7), eutC (FHR87_000498, A0A839SZ30)
  ethanolamine = acetaldehyde + NH4(+) [RHEA:15313]
